A KEGG organism pathway
Organism: Henckelia pumila (Eukaryotes > Plants > Eudicots > African violet family)
The steps and any description are KEGG's general ones. This genome's genes are matched to them by orthology.
Only part of this genome's gene assignments is listed here.

Genes:
  140887361: guanine nucleotide-binding protein G(I)/G(S)/G(T) subunit beta-1 [K04536]
  140886690: solute carrier family 40 (iron-regulated transporter), member 1 [K14685]

This pathway is Hormone signaling - Henckelia pumila.
KEGG pathway hpum04081
Class: Environmental Information Processing > Signaling molecules and interaction
